Gut microbiome atlas model msp_1131: Cysteine and methionine metabolism
Organism: unclassified Eggerthella (metagenomic species pangenome msp_1131)
26 reactions.
The model file names no subsystems; reactions are grouped by the subsystem or pathway that their identifiers have in BiGG, VMH, KEGG or MetaCyc, so a group may be only a fragment of its pathway.

1. serine O-acetyltransferase (rxn00423), EC 2.3.1.30
   Acetyl-CoA + L-Serine => CoA + O-Acetyl-L-serine  (cytosol)

2. O3-Acetyl-L-serine acetate-lyase (adding hydrogen sulfide) (rxn00649), EC 2.5.1.47, 2.5.1.65, 4.2.99.8
   H2S + O-Acetyl-L-serine => Acetate + H+ + L-Cysteine  (cytosol)

3. O-Acetyl-L-homoserine succinate-lyase (adding cysteine) (rxn02302), EC 2.5.1.49, 4.2.99.9
   L-Cysteine + O-Acetyl-L-homoserine <=> Acetate + Cystathionine  (cytosol)

4. L-Cysteine L-homocysteine-lyase (deaminating) (rxn00566), EC 4.1.99.1, 4.4.1.1, 4.4.1.8
   H2O + L-Cysteine => NH3 + Pyruvate + H2S  (cytosol)

5. L-Cystine Lysteine-lyase (deaminating) (rxn01735), EC 4.4.1.1, 4.4.1.8
   H2O + L-Cystine <=> NH3 + Pyruvate + Thiocysteine  (cytosol)

6. O-Acetyl-L-homoserine acetate-lyase (adding methanethiol) (rxn00952), EC 2.5.1.49, 4.2.99.8, 4.2.99.10
   H2S + O-Acetyl-L-homoserine => Acetate + H+ + Homocysteine  (cytosol)

7. S-Adenosyl-L-homocysteine hydrolase (rxn00141), EC 3.3.1.1
   Adenosine + Homocysteine => H2O + S-Adenosyl-homocysteine  (cytosol)

8. S-Adenosyl-L-homocysteine homocysteinylribohydrolase (rxn00143), EC 3.2.2.9
   H2O + S-Adenosyl-homocysteine <=> Adenine + S-Ribosylhomocysteine  (cytosol)

9. Methylthioadenosine methylthioribohydrolase (rxn01021), EC 3.2.2.16, 3.2.2.9
   H2O + 5-Methylthioadenosine <=> Adenine + 5-Methylthio-D-ribose  (cytosol)

10. 5'-Methylthioadenosine:orthophosphate (rxn01022), EC 2.4.2.28
   Phosphate + H+ + 5-Methylthioadenosine <=> Adenine + methylthioribose-1-phosphate  (cytosol)

11. 5-Methylthio-5-deoxy-D-ribose-1-phosphate ketol-isomerase (rxn03057), EC 5.3.1.23
   methylthioribose-1-phosphate <=> methylthioribulose-1-phosphate  (cytosol)

12. S-Methyl-5-thio-D-ribulose-1-phosphate hydro-lyase (rxn05104), EC 4.2.1.109
   methylthioribulose-1-phosphate => H2O + 2,3-diketo5-methylthio-1-phosphopentane  (cytosol)

13. 5-Methyltetrahydrofolate:L-homocysteine S-methyltransferase (rxn00693), EC 2.1.1.13, 2.1.1.14
   5-Methyltetrahydrofolate + Homocysteine => L-Methionine + Tetrahydrofolate  (cytosol)

14. ATP:L-methione S-adenosyltransferase (rxn00126), EC 2.5.1.6
   H2O + ATP + L-Methionine <=> Phosphate + PPi + S-Adenosyl-L-methionine  (cytosol)

15. 2-keto-4-methylthiobutyrate transamination (rxn05108), EC 2.6.1.5, 2.6.1.57
   L-Glutamate + 4-methylthio 2-oxobutyrate <=> 2-Oxoglutarate + L-Methionine  (cytosol)

16. L-Cysteine:2-oxoglutarate aminotransferase (rxn00647), EC 2.6.1.3, 2.6.1.1
   2-Oxoglutarate + L-Cysteine <=> L-Glutamate + Mercaptopyruvate  (cytosol)

17. L-Cysteate:2-oxoglutarate aminotransferase (rxn01757), EC 2.6.1.1
   2-Oxoglutarate + L-Cysteate <=> L-Glutamate + 3-Sulfopyruvate  (cytosol)

18. 3-Sulfino-L-alanine:2-oxoglutarate aminotransferase (rxn01906), EC 2.6.1.1
   L-Glutamate + 3-Sulfinopyruvate => 2-Oxoglutarate + 3-Sulfinoalanine  (cytosol)

19. (R)-2-Hydroxyacid:NAD+ oxidoreductase (rxn03963), EC 1.1.1.272
   NADH + H+ + 3-Sulfopyruvate => NAD + (S)-3-Sulfolactate  (cytosol)

20. 3-Mercaptolactate:NAD+ oxidoreductase (rxn02228), EC 1.1.1.27
   NADH + H+ + Mercaptopyruvate => NAD + 3-Mercaptolactate  (cytosol)

21. L-Serine hydro-lyase (deaminating) (rxn00426), EC 4.3.1.17
   L-Serine <=> H2O + Dehydroalanine  (cytosol)

22. Acetyl-CoA:L-homoserine O-acetyltransferase (rxn01303), EC 2.3.1.31
   Acetyl-CoA + L-Homoserine => CoA + O-Acetyl-L-homoserine  (cytosol)

23. O-Acetyl-L-homoserine acetate-lyase (adding methanethiol) (rxn06078), EC 2.5.1.49
   H2S2O3 + O-Acetyl-L-homoserine + trdrd => Acetate + Sulfite + Homocysteine + trdox  (cytosol)

24. Succinyl-CoA:L-homoserine O-succinyltransferase (rxn01304), EC 2.3.1.46
   Succinyl-CoA + L-Homoserine => CoA + O-Succinyl-L-homoserine  (cytosol)

25. S-Adenosylmethioninamine:putrescine 3-aminopropyltransferase (rxn01406), EC 2.5.1.16
   Putrescine + S-Adenosylmethioninamine => H+ + 5-Methylthioadenosine + Spermidine  (cytosol)

26. S-Adenosylmethioninamine:putrescine 3-aminopropyltransferase (rxn02061), EC 2.5.1.16, 2.5.1.22
   Spermidine + S-Adenosylmethioninamine => H+ + 5-Methylthioadenosine + Spermine  (cytosol)